Lysine degradation - Pelodictyon luteolum
KEGG pathway plt00310
Organism: Pelodictyon luteolum (Prokaryotes > Bacteria > Chlorobiota > Pelodictyon)
Projected from a reference pathway through KEGG orthologs, so not all of it need apply to this organism.
Class: Metabolism > Amino acid metabolism

Reactions:
5-Oxopentanoate <=> Glutarate. 5-Oxopentanoate + NAD+ + H2O <=> Glutarate + NADH + H+ (R02401, EC 1.2.1.20). Catalysed by succinate-semialdehyde dehydrogenase / glutarate-semialdehyde dehydrogenase: Plut_0352.
Enzyme N6-(dihydrolipoyl)lysine => Enzyme N6-(lipoyl)lysine. Enzyme N6-(dihydrolipoyl)lysine + NAD+ <=> Enzyme N6-(lipoyl)lysine + NADH + H+ (R07618, EC 1.8.1.4). Catalysed by dihydrolipoyl dehydrogenase: Plut_0784.
L-Lysine <=> (3S)-3,6-Diaminohexanoate (R00461, EC 5.4.3.2). Catalysed by lysine 2,3-aminomutase: Plut_1576.
4-Trimethylammoniobutanal => 4-Trimethylammoniobutanoate. 4-Trimethylammoniobutanal + NAD+ + H2O <=> 4-Trimethylammoniobutanoate + NADH + H+ (R03283, EC 1.2.1.3). Catalysed by aldehyde dehydrogenase (NAD+): Plut_0300.
